Organism: Chlamydomonas reinhardtii
Source: MapMan bin assignment (MapMan 3, JGI v5.5)

Subgroup 1 (1):
CHLRE_06g278090v5

MapMan bin: protein > synthesis > ribosomal protein > prokaryotic > unknown organellar > 50S subunit > L1;protein > synthesis > ribosomal protein > prokaryotic > chloroplast > 50S subunit
Parent bin: protein > synthesis > ribosomal protein > prokaryotic > unknown organellar > 50S subunit > L1;protein > synthesis > ribosomal protein > prokaryotic > chloroplast
Child terms with annotated genes: protein > synthesis > ribosomal protein > prokaryotic > unknown organellar > 50S subunit > L1;protein > synthesis > ribosomal protein > prokaryotic > chloroplast > 50S subunit > L1 (1)
